A KEGG organism pathway
Organism: Streptococcus suivaginalis (Prokaryotes > Bacteria > Bacilli > Streptococcus)
Projected from a reference pathway through KEGG orthologs, so not all of it need apply to this organism.
Only part of this genome's gene assignments is listed here.

Genes
* secA (PXH68_01600): preprotein translocase subunit SecA [K03070; EC 7.4.2.8]
* secA2 (PXH68_07930): preprotein translocase subunit SecA [K03070; EC 7.4.2.8]
* secE (PXH68_08465): preprotein translocase subunit SecE [K03073]
* secG (PXH68_06585): preprotein translocase subunit SecG [K03075]
* secY (PXH68_00440): preprotein translocase subunit SecY [K03076]
* secY2 (PXH68_07950): preprotein translocase subunit SecY [K03076]
* ffh (PXH68_04625): signal recognition particle subunit SRP54 [K03106; EC 3.6.5.4]
* ftsY (PXH68_05710): fused signal recognition particle receptor [K03110]
* yajC (PXH68_08375): preprotein translocase subunit YajC [K03210]

The pathway described above: Bacterial secretion system - Streptococcus suivaginalis
KEGG pathway ssuv03070
Class: Environmental Information Processing > Membrane transport
